Propanoate metabolism in Bacteroides fragilis ERR2221268
Subsystem of AGORA2 Bacteroides fragilis ERR2221268, a genome-scale metabolic model of Bacteroides fragilis ERR2221268, version 2.01. It holds 6 reactions and 11 genes.

1. Acetoacetyl Coenzyme A:Acetate Coa-Transferase (AACOAT), EC 6.2.1.16
   Acetoacetate + ATP + CoA → Acetoacetyl-CoA + AMP + Diphosphate  (cytosol)
   Genes: unknown gene and (ERR2221268.contigs.RAST.CDS.4682 or ERR2221268.contigs.RAST.CDS.2881 or ERR2221268.contigs.RAST.CDS.970 or ERR2221268.contigs.RAST.CDS.1862 or ERR2221268.contigs.RAST.CDS.1079)

2. Methylmalonyl-CoA mutase (MMM2r), EC 5.4.99.2
   Succinyl-CoA ⇌ (R)-methylmalonyl-CoA(5-)  (cytosol)
   Genes: ERR2221268.contigs.RAST.CDS.4644

3. methylmalonyl-CoA epimerase (MME), EC 5.1.99.1
   (R)-methylmalonyl-CoA(5-) ⇌ (S)-methylmalonyl-CoA(5-)  (cytosol)
   Genes: ERR2221268.contigs.RAST.CDS.4114

4. 2-Oxobutanoate formate lyase (OBTFL), EC 2.3.1.54
   2-Oxobutanoate + CoA → Formate + Propanoyl-CoA  (cytosol)
   Genes: ERR2221268.contigs.RAST.CDS.1561 or ERR2221268.contigs.RAST.CDS.4313

5. Phosphate acetyltransferase (PTA2), EC 2.3.1.8
   phosphate + Propanoyl-CoA → CoA + Propanoyl phosphate  (cytosol)
   Genes: ERR2221268.contigs.RAST.CDS.4838

6. Propionate kinase (PPAKr), EC 2.7.2.1
   ADP + Propanoyl phosphate ⇌ ATP + Propionate  (cytosol)
   Genes: ERR2221268.contigs.RAST.CDS.4839

Genes: ERR2221268.contigs.RAST.CDS.4682, ERR2221268.contigs.RAST.CDS.2881, ERR2221268.contigs.RAST.CDS.970, ERR2221268.contigs.RAST.CDS.1862, ERR2221268.contigs.RAST.CDS.1079, ERR2221268.contigs.RAST.CDS.4114, ERR2221268.contigs.RAST.CDS.4644, ERR2221268.contigs.RAST.CDS.1561, ERR2221268.contigs.RAST.CDS.4313, ERR2221268.contigs.RAST.CDS.4839, ERR2221268.contigs.RAST.CDS.4838